A KEGG organism pathway
Organism: Leclercia adecarboxylata (Prokaryotes > Bacteria > Enterobacteria > Leclercia)
Genes are placed on KEGG's reference pathway by orthology. The organism may not use every step.

## Reaction sequence 1
1. 3-Phospho-D-glycerate => 3-Phosphonooxypyruvate. 3-Phospho-D-glycerate + NAD+ <=> 3-Phosphonooxypyruvate + NADH + H+ (R01513, EC 1.1.1.95). Catalysed by D-3-phosphoglycerate dehydrogenase / 2-oxoglutarate reductase: APT61_04090.
2. 3-Phosphonooxypyruvate => O-Phospho-L-serine. O-Phospho-L-serine + 2-Oxoglutarate <=> 3-Phosphonooxypyruvate + L-Glutamate (R04173, EC 2.6.1.52). Catalysed by phosphoserine aminotransferase: APT61_14975.
3. O-Phospho-L-serine => L-Serine. O-Phospho-L-serine + H2O <=> L-Serine + Orthophosphate (R00582, EC 3.1.3.3). Catalysed by phosphoserine phosphatase: serB (APT61_19125).

## Reaction sequence 2 (genes listed for only part of it)
1. Formaldehyde => Glycerone. Reaction R01440. No gene is listed for this step.
2. Glycerone => Glycerone phosphate. Reaction R01011. No gene is listed for this step.
3. Glycerone phosphate <=> D-Fructose 1,6-bisphosphate. D-Fructose 1,6-bisphosphate <=> Glycerone phosphate + D-Glyceraldehyde 3-phosphate (R01068, EC 4.1.2.13). Catalysed by fructose-bisphosphate aldolase, class II: APT61_04060, APT61_20745; fructose-bisphosphate aldolase, class I: APT61_07465.
4. D-Fructose 1,6-bisphosphate => D-Fructose 6-phosphate. D-Fructose 1,6-bisphosphate + H2O <=> D-Fructose 6-phosphate + Orthophosphate (R00762, EC 3.1.3.11). Catalysed by fructose-1,6-bisphosphatase II: APT61_00520; fructose-1,6-bisphosphatase I: APT61_20035.

## Further reactions
Glycine => L-Serine. 5,10-Methylenetetrahydrofolate + Glycine + H2O <=> Tetrahydrofolate + L-Serine (R00945, EC 2.1.2.1). Catalysed by glycine hydroxymethyltransferase: APT61_05880.
2-Phospho-D-glycerate <=> Phosphoenolpyruvate. 2-Phospho-D-glycerate <=> Phosphoenolpyruvate + H2O (R00658, EC 4.2.1.11). Catalysed by enolase 1/2/3: eno (APT61_04635).
Phosphoenolpyruvate => Oxaloacetate. Orthophosphate + Oxaloacetate <=> H2O + Phosphoenolpyruvate + CO2 (R00345, EC 4.1.1.31). Catalysed by phosphoenolpyruvate carboxylase: APT61_00665.
Oxaloacetate => (S)-Malate. (S)-Malate + NAD+ <=> Oxaloacetate + NADH + H+ (R00342, EC 1.1.1.37). Catalysed by malate dehydrogenase: APT61_02480.
Acetate <=> Acetyl phosphate. ATP + Acetate <=> ADP + Acetyl phosphate (R00315, EC 2.7.2.1). Catalysed by acetate kinase: APT61_06790.
Acetyl phosphate <=> Acetyl-CoA. Acetyl-CoA + Orthophosphate <=> CoA + Acetyl phosphate (R00230, EC 2.3.1.8). Catalysed by phosphate acetyltransferase: APT61_06785.
Acetate <=> Acetyl-CoA. ATP + Acetate + CoA <=> AMP + Diphosphate + Acetyl-CoA (R00235, EC 6.2.1.1). Catalysed by acetyl-CoA synthetase: APT61_20780.
(2R)-3-Sulfolactate => 3-Sulfopyruvate. (2R)-3-Sulfolactate + NAD+ <=> 3-Sulfopyruvate + NADH + H+ (R07136, EC 1.1.1.37). Catalysed by malate dehydrogenase: APT61_02480.
D-Fructose 6-phosphate => D-Fructose 1,6-bisphosphate. ATP + D-Fructose 6-phosphate <=> ADP + D-Fructose 1,6-bisphosphate (R00756, EC 2.7.1.11). Catalysed by 6-phosphofructokinase 1: APT61_00480; 6-phosphofructokinase 2: APT61_13055.
L-Serine => 5,10-Methylenetetrahydromethanopterin. L-Serine + 5,6,7,8-Tetrahydromethanopterin <=> 5,10-Methylenetetrahydromethanopterin + Glycine + H2O (R09099, EC 2.1.2.1). Catalysed by glycine hydroxymethyltransferase: APT61_05880.
2-Phospho-D-glycerate <=> 3-Phospho-D-glycerate (R01518, EC 5.4.2.11, 5.4.2.12). Catalysed by 2,3-bisphosphoglycerate-dependent phosphoglycerate mutase: gpmA (APT61_15955); 2,3-bisphosphoglycerate-independent phosphoglycerate mutase: APT61_21575; 2,3-bisphosphoglycerate-dependent phosphoglycerate mutase: APT61_19090.
Formate => CO2. Formate + NAD+ <=> H+ + CO2 + NADH (R00519, EC 1.17.1.9). Catalysed by formate dehydrogenase major subunit: APT61_00345, APT61_00350; formate dehydrogenase iron-sulfur subunit: APT61_00340; formate dehydrogenase subunit gamma: APT61_00335.
CO2 => Formate. CO2 + Hydrogen <=> Formate (R12754, EC 1.17.98.5). Catalysed by formate dehydrogenase (hydrogenase) / hydrogen-dependent carbon dioxide reductase: APT61_05060, APT61_05075, APT61_05080, APT61_20760, APT61_20765.
Pyruvate => Phosphoenolpyruvate. ATP + Pyruvate + H2O <=> AMP + Phosphoenolpyruvate + Orthophosphate (R00199, EC 2.7.9.2). Catalysed by pyruvate, water dikinase: APT61_12935.
S-(Hydroxymethyl)glutathione => S-Formylglutathione. S-(Hydroxymethyl)glutathione + NAD+ <=> S-Formylglutathione + NADH + H+ (R06983, EC 1.1.1.284). Catalysed by S-(hydroxymethyl)glutathione dehydrogenase / alcohol dehydrogenase: APT61_10500.
S-Formylglutathione => Formate. S-Formylglutathione + H2O <=> Formate + Glutathione (R00527, EC 3.1.2.12). Catalysed by S-formylglutathione hydrolase: APT61_07235.

Name of this pathway: Methane metabolism - Leclercia adecarboxylata
KEGG pathway lax00680
Class: Metabolism > Energy metabolism

## Modules complete in this genome
Serine biosynthesis, glycerate-3P => serine (M00020)
